Fatty acid biosynthesis in Alkalispirochaeta alkalica

Class: Lipid metabolism. Proteins placed by automatic annotation (unreviewed entries).

Member: trans-2-enoyl-CoA reductase (NAD(+)) (EC 1.3.1.44). Genes: fabV (AU468_00640, A0A2S4K0Y3)
  a 2,3-saturated acyl-CoA + NAD(+) = a (2E)-enoyl-CoA + NADH + H(+) [RHEA:18177]
Member: beta-ketoacyl-[acyl-carrier-protein] synthase I (EC 2.3.1.41); beta-ketoacyl-[acyl-carrier-protein] synthase II (EC 2.3.1.179). Genes: AU468_07360 (A0A2S4JRE2)
  a fatty acyl-[ACP] + malonyl-[ACP] + H(+) = a 3-oxoacyl-[ACP] + holo-[ACP] + CO2 [RHEA:22836]
  (9Z)-hexadecenoyl-[ACP] + malonyl-[ACP] + H(+) = 3-oxo-(11Z)-octadecenoyl-[ACP] + holo-[ACP] + CO2 [RHEA:55040]
Other members. Genes: acpP (AU468_06100, A0A2S4JTG2)
